NAD Metabolism in Bacillus coahuilensis m4 4
Subsystem of EMBL GEMs Bacillus coahuilensis m4 4, a genome-scale metabolic model of Bacillus coahuilensis m4 4. It holds 3 reactions and 4 genes.
The model file names no subsystems; reactions are grouped by the subsystem or pathway that their identifiers have in BiGG, VMH, KEGG or MetaCyc, so a group may be only a fragment of its pathway.

reaction | equation | compartment | EC | gene rule | PMID
NADS2: Nicotinate-mononucleotide adenylyltransferase | ATP + Deamino-NAD+ + L-Glutamine + H2O => AMP + L-Glutamate + H+ + NAD+ + Diphosphate | cytosol | 6.3.5.1 | WP_010173823.1 | -
NMNHYD: Nicotinamide ribonucleotide phosphohydrolase | H2O + NMN => Phosphate + N Ribosylnicotinamide C11H15N2O5 | cytosol | 3.1.3.5 | WP_010175396.1 | -
PNP: Purine nucleoside phosphorylase | Phosphate + N Ribosylnicotinamide C11H15N2O5 <=> H+ + Nicotinamide + Alpha-D-Ribose 1-phosphate | cytosol | 2.4.2.1 | WP_010172048.1 or WP_010172978.1 | -